Purine nucleoside salvage in Butyrivibrio proteoclasticus

Class: Purine metabolism. Proteins placed by automatic annotation (unreviewed entries).

Member: purine-nucleoside phosphorylase (EC 2.4.2.1). Genes: SAMN04487928_11162 (A0A1I5U4H4)
  a purine 2'-deoxy-D-ribonucleoside + phosphate = a purine nucleobase + 2-deoxy-alpha-D-ribose 1-phosphate [RHEA:36431]
